Organism: Kocuria sediminis. Proteins placed by automatic annotation (unreviewed entries).

Member: gamma-glutamyltransferase (EC 2.3.2.2); glutathione gamma-glutamate hydrolase (EC 3.4.19.13). Genes: ggt (GMA12_08685, A0A6N8GLU3)
  an N-terminal (5-L-glutamyl)-[peptide] + an alpha-amino acid = 5-L-glutamyl amino acid + an N-terminal L-alpha-aminoacyl-[peptide] [RHEA:23904]
  glutathione + H2O = L-cysteinylglycine + L-glutamate [RHEA:28807]
  an S-substituted glutathione + H2O = an S-substituted L-cysteinylglycine + L-glutamate [RHEA:59468]

Pathway: glutathione metabolism (sulfur metabolism) in Kocuria sediminis.
